Alanine and Aspartate Metabolism in Desulforegula conservatrix Mb1Pa
Subsystem of EMBL GEMs Desulforegula conservatrix Mb1Pa, a genome-scale metabolic model of Desulforegula conservatrix Mb1Pa. It holds 3 reactions and 6 genes.
The model file names no subsystems; reactions are grouped by the subsystem or pathway that their identifiers have in BiGG, VMH, KEGG or MetaCyc, so a group may be only a fragment of its pathway.

- L-Alanine ⇌ D-Alanine in the cytosol. Alanine racemase (EC 5.1.1.1), encoded by WP_035277564.1.
- 2-Oxoglutarate + L-Alanine ⇌ L-Glutamate + Pyruvate in the cytosol. L-alanine transaminase (EC 2.6.1.2), encoded by WP_027357861.1.
- 2-Oxoglutarate + L-Aspartate ⇌ L-Glutamate + Oxaloacetate in the cytosol. Aspartate transaminase (EC 2.6.1.1), encoded by WP_027357861.1 or WP_027358555.1 or WP_027359243.1 or WP_027359386.1 or WP_027360110.1.

Genes: WP_035277564.1, WP_027357861.1, WP_027358555.1, WP_027359243.1, WP_027359386.1, WP_027360110.1